Biotin biosynthesis in Haloarchaeobius iranensis

Class: Cofactor biosynthesis. Proteins placed by automatic annotation (unreviewed entries).

Sub-pathway: biotin from 7,8-diaminononanoate
Step 1 of 2: dethiobiotin synthase (EC 6.3.3.3). Genes: bioD (SAMN05192554_11746, A0A1G9Z2Q1)
  (7R,8S)-7,8-diammoniononanoate + CO2 + ATP = (4R,5S)-dethiobiotin + ADP + phosphate + 3 H(+) [RHEA:15805]
Step 2 of 2: biotin synthase (EC 2.8.1.6). Genes: bioB (SAMN05192554_11749, A0A1G9Z1A7)
  (4R,5S)-dethiobiotin + (sulfur carrier)-SH + 2 reduced [2Fe-2S]-[ferredoxin] + 2 S-adenosyl-L-methionine = (sulfur carrier)-H + biotin + 2 5'-deoxyadenosine + 2 L-methionine + 2 oxidized [2Fe-2S]-[ferredoxin] [RHEA:22060]

Not placed at a step:
Member: 8-amino-7-oxononanoate carboxylating dehydrogenase (EC 2.6.1.121). Genes: bioU (SAMN05192554_11748, A0A1G9Z131)
  N(6)-[(2S,3R)-2-amino-8-carboxyoctan-3-yl]-L-lysyl-[protein] + CO2 + NADP(+) + H2O = (7R,8S)-8-amino-7-(carboxyamino)nonanoate + (S)-2-amino-6-oxohexanoyl-[protein] + NADPH + 3 H(+) [RHEA:63668]
  (8S)-8-amino-7-oxononanoate + L-lysyl-[protein] + NADH + H(+) = N(6)-[(2S,3R)-2-amino-8-carboxyoctan-3-yl]-L-lysyl-[protein] + NAD(+) + H2O [RHEA:63672]
  N(6)-[(2S,3R)-2-amino-8-carboxyoctan-3-yl]-L-lysyl-[protein] + CO2 + NAD(+) + H2O = (7R,8S)-8-amino-7-(carboxyamino)nonanoate + (S)-2-amino-6-oxohexanoyl-[protein] + NADH + 3 H(+) [RHEA:63676]
  (8S)-8-amino-7-oxononanoate + L-lysyl-[protein] + CO2 = (7R,8S)-8-amino-7-(carboxyamino)nonanoate + (S)-2-amino-6-oxohexanoyl-[protein] + 2 H(+) [RHEA:63660]
  (8S)-8-amino-7-oxononanoate + L-lysyl-[protein] + NADPH + H(+) = N(6)-[(2S,3R)-2-amino-8-carboxyoctan-3-yl]-L-lysyl-[protein] + NADP(+) + H2O [RHEA:63664]
